Other Amino Acid Metabolism in Nocardia niigatensis NBRC 100131
Subsystem of EMBL GEMs Nocardia niigatensis NBRC 100131, a genome-scale metabolic model of Nocardia niigatensis NBRC 100131. It holds 3 reactions and 3 genes.
The model file names no subsystems; reactions are grouped by the subsystem or pathway that their identifiers have in BiGG, VMH, KEGG or MetaCyc, so a group may be only a fragment of its pathway.

- H2O + Acetamide => Acetate + Ammonium in the cytosol. Amidase (EC 3.5.1.4), encoded by WP_040861796.1.
- Choline + NAD+ => Betaine aldehyde + H+ + NADH in the cytosol. Choline dehydrogenase (EC 1.1.1.1), encoded by WP_040857858.1 or WP_051152026.1.
- H+ + Ammonium hydroxide <=> H2O + Ammonium in the cytosol. NH4OH dissociation, no gene assigned.